Cushing syndrome - Dipodomys merriami (Merriam's kangaroo rat)
KEGG pathway dmer04934
Organism: Dipodomys merriami (Merriam's kangaroo rat) (Eukaryotes > Animals > Mammals > Rodents)
Derived from the reference map by orthology, which does not show that the pathway is active here.
Only part of this genome's gene assignments is listed here.
Class: Human Diseases > Endocrine and metabolic disease

Cushing syndrome (CS) is a rare disorder resulting from prolonged exposure to excess glucocorticoids via exogenous and endogenous sources. The typical clinical features of CS are related to hypercortisolism and include accumulation of central fat, moon facies, neuromuscular weakness, osteoporosis or bone fractures, metabolic complications, and mood changes. Traditionally, endogenous CS is classified as adrenocorticotropic hormone (ACTH)-dependent (about 80%) or ACTH- independent (about 20%). Among ACTH-dependent forms, pituitary corticotroph adenoma (Cushing's disease) is most common. Most pituitary tumors are sporadic, resulting from monoclonal expansion of a single mutated cell. Recently recurrent activating somatic driver mutations in the ubiquitin-specific protease 8 gene (USP8) were identified in almost half of corticotroph adenoma. Germline mutations in MEN1 (encoding menin), AIP (encoding aryl-hydrocarbon receptor-interacting protein), PRKAR1A (encoding cAMP-dependent protein kinase type I alpha regulatory subunit) and CDKN1B (encoding cyclin-dependent kinase inhibitor 1B; also known as p27 Kip1) have been identified in familial forms of pituitary adenomas. However, the frequency of familial pituitary adenomas is less than 5% in patients with pituitary adenomas. Among ACTH-independent CS, adrenal adenoma is most common. Rare adrenal causes of CS include primary bilateral macronodular adrenal hyperplasia (BMAH) or primary pigmented nodular adrenocortical disease (PPNAD).

Interactions and regulation (reference wiring, genes placed by orthology)
* Key: -> activation, -| inhibition, => induced expression, =| repressed expression, --- binding, -+- dissociation, ..> indirect effect, -/- lost interaction, ... state change.
* Crh -> Crhr1/Crhr2
* Ash2l group (Ash2l, Rbbp5, Wdr5, Wdr5b, Kmt2d) => Cdkn2c; Cdkn2b; 138817585 [CDKN2A]; 138805070 [CDKN1B]
* 138817585 [CDKN2A] -| the complex of Ccnd1 + Cdk4/Cdk6
* the complex of Ccnd1 + Cdk4/Cdk6 phosphorylates Rb1
* Rb1 -/- E2f1/E2f2/E2f3
* Cdkn2b -| the complex of Ccnd1 + Cdk4/Cdk6
* Cdkn2c -| the complex of Ccnd1 + Cdk4/Cdk6
* 138805070 [CDKN1B] -| the complex of Cdk2 + Ccne2/Ccne1
* the complex of Cdk2 + Ccne2/Ccne1 phosphorylates Rb1
* Rasd1 -/- Gnai1/Gnai2/Gnai3
* Gnai1/Gnai2/Gnai3 -| Adcy1 group (Adcy1, Adcy2, Adcy3, Adcy4, Adcy5, Adcy6, Adcy7, Adcy8)
* Adcy1 group -> 3',5'-Cyclic AMP
* 3',5'-Cyclic AMP -> Prkaca/Prkacb
* Prkaca/Prkacb -> Cacna1d/Cacna1f/Cacna1s
* Prkaca/Prkacb -> Rap1a/Rap1b; Creb1 group (Creb1, Atf2, Atf4, Creb3l1, Creb5, Atf6b, 138813915 [CREB3], 138818604 [CREB3], 138828925 [CREB3]) (phosphorylation)
* Rap1a/Rap1b -> Braf
* Braf -> Map2k1 (phosphorylation)
* Map2k1 -> Mapk1/138841723 [ERK] (phosphorylation)
* Mapk1/138841723 [ERK] -> Nr4a1 (phosphorylation)
* Nr4a1 => Pomc
* Creb1 group => Pomc
* Calcium cation -> Camk2b group (Camk2b, Camk2g, Camk2d, Camk2a)
* Camk2b group -> Rap1a/Rap1b
* 2,3,7,8-Tetrachlorodibenzodioxin --- the complex of Ahr + Aipl1/Aip/138824372 [AIP]
* Ahr => 138805070 [CDKN1B]
* Cdkn1a -| the complex of Cdk2 + Ccne2/Ccne1
* Usp8/138804114 [USP8] -> Egfr
* Egfr -> Mapk1/138841723 [ERK] (indirect effect)
* Pomc -> the complex of Mrap + Mc2r
* Agt -> 138837654 [AGTR1]
* 138837654 [AGTR1] -> Gna11/138837019 [GNAQ]/138807567 [GNA11]
* Gna11/138837019 [GNAQ]/138807567 [GNA11] -> Plcb2 group (Plcb2, Plcb1, Plcb4, 138806839 [PLCB], 138824260 [PLCB])
* Plcb2 group -> D-myo-Inositol 1,4,5-trisphosphate
* D-myo-Inositol 1,4,5-trisphosphate -> Itpr1/Itpr2/138816317 [ITPR1]
* Prkaca/Prkacb -| Kcnk2
* Prkaca/Prkacb -> Nr5a1; Nr4a1; Sp1; Pbx1; Creb1 group
* Nr5a1 => Cyp17a1; Star; Nceh1
* Creb1 group => Star; Cyp17a1; Nceh1
* Pbx1 => Cyp17a1; Star; Nceh1
* Sp1 => Cyp17a1; Star; Nceh1
* Nr4a1 => Cyp17a1; Star; Nceh1
* Calcium cation -| Kcnk2
* Wnt2 group (Wnt2, Wnt2b, Wnt4, Wnt5a, Wnt6, Wnt9b, Wnt10a, Wnt10b, Wnt11, Wnt16, Wnt1, 138808110 [WNT9]) -> Fzd2 group (Fzd2, Fzd3, Fzd4, Fzd8, Fzd5, Fzd6, Fzd10, Fzd9, 138809277 [FZD1_7])
* Fzd2 group -> Dvl2/Dvl3/Dvl1
* Dvl2/Dvl3/Dvl1 -| Gsk3b
* Gsk3b -| the complex of Apc2/Apc + Axin2/138825376 [AXIN1] + Ctnnb1 (phosphorylation)
* the complex of Apc2/Apc + Axin2/138825376 [AXIN1] + Ctnnb1 -> Tcf7/Tcf7l2/Lef1

Genes
* Wnt2 (138809737): wingless-type MMTV integration site family, member 2 [K00182]
* Wnt2b (138816521): wingless-type MMTV integration site family, member 2 [K00182]
* Wnt4 (138838332): wingless-type MMTV integration site family, member 4 [K00408]
* Wnt5a (138824606): wingless-type MMTV integration site family, member 5 [K00444]
* Wnt6 (138823544): wingless-type MMTV integration site family, member 6 [K00445]
* 138841807: cholesterol monooxygenase (side-chain-cleaving) [K00498; EC 1.14.15.6]
* Cyp11a1 (138841810): cholesterol monooxygenase (side-chain-cleaving) [K00498; EC 1.14.15.6]
* Cyp17a1 (138807803): steroid 17alpha-monooxygenase / 17alpha-hydroxyprogesterone deacetylase [K00512; EC 1.14.14.19, 1.14.14.32]
* Cyp21a2 (138827923): steroid 21-monooxygenase [K00513; EC 1.14.14.16]
* 138808110: protein Wnt-9a [K01064]
* Wnt9b (138830847): protein Wnt-9b [K01064]
* Wnt10a (138823537): wingless-type MMTV integration site family, member 10 [K01357]
* Wnt10b (138836448): wingless-type MMTV integration site family, member 10 [K01357]
* Wnt11 (138836165): wingless-type MMTV integration site family, member 11 [K01384]
* Wnt16 (138809747): wingless-type MMTV integration site family, member 16 [K01558]
* Fh (138835749): fumarate hydratase, class II [K01679; EC 4.2.1.2]
* Apc2 (138817846): adenomatosis polyposis coli protein [K02085]
* Apc (138837357): adenomatosis polyposis coli protein [K02085]
* Cdk4 (138803510): cyclin-dependent kinase 4 [K02089; EC 2.7.11.22]
* Cdk6 (138809680): cyclin-dependent kinase 6 [K02091; EC 2.7.11.22]
* Ctnnb1 (138823960): catenin beta 1 [K02105]
* 138825376: axin-1 isoform X1 [K02157]
* Cdk2 (138841783): cyclin-dependent kinase 2 [K02206; EC 2.7.11.22]
* Fzd2 (138830929): frizzled 2 [K02235]
* Fzd3 (138823407): frizzled 3 [K02329]
* Dvl2 (138813263): segment polarity protein dishevelled [K02353]
* Dvl3 (138832176): segment polarity protein dishevelled [K02353]
* Dvl1 (138838050): segment polarity protein dishevelled [K02353]
* Fzd4 (138836326): frizzled 4 [K02354]
* Fzd8 (138805693): frizzled 5/8 [K02375]
* Fzd5 (138832118): frizzled 5/8 [K02375]
* Fzd6 (138805925): frizzled 6 [K02376]
* 138809277: frizzled-7 [K02432]
* Tcf7 (138807914): transcription factor 7 [K02620]
* Fzd10 (138828713): frizzled 9/10 [K02842]
* Fzd9 (138834619): frizzled 9/10 [K02842]
* Gsk3b (138832329): glycogen synthase kinase 3 beta [K03083; EC 2.7.11.26]
* Wnt1 (138836451): wingless-type MMTV integration site family, member 1 [K03209]
* 138837654: type-1 angiotensin II receptor isoform X1 [K04166]
* Mc2r (138831624): melanocortin 2 receptor [K04200]
* Prkaca (138813751): protein kinase A [K04345; EC 2.7.11.11]
* Prkacb (138817048): protein kinase A [K04345; EC 2.7.11.11]
* Rap1a (138816509): Ras-related protein Rap-1A [K04353]
* Egfr (138809444): epidermal growth factor receptor [K04361; EC 2.7.10.1]
* Braf (138809860): B-Raf proto-oncogene serine/threonine-protein kinase [K04365; EC 2.7.11.1]
* Map2k1 (138808865): mitogen-activated protein kinase kinase 1 [K04368; EC 2.7.12.2]
* Mapk1 (138808266): mitogen-activated protein kinase 1 [K04371; EC 2.7.11.24]
* 138841723: mitogen-activated protein kinase 3 [K04371; EC 2.7.11.24]
* Atf4 (138811766): cyclic AMP-dependent transcription factor ATF-4 [K04374]
* Axin2 (138807398): axin 2 [K04385]
* Atf2 (138825901): cyclic AMP-dependent transcription factor ATF-2 [K04450]
* Nr4a1 (138840977): nuclear receptor subfamily 4 group A member 1 [K04465]
* Tcf7l2 (138803881): transcription factor 7-like 2 [K04491]
* Lef1 (138826977): lymphoid enhancer-binding factor 1 [K04492]
* Ccnd1 (138818680): G1/S-specific cyclin-D1 [K04503]
* Camk2b (138822037): calcium/calmodulin-dependent protein kinase (CaM kinase) II [K04515; EC 2.7.11.17]
* Camk2g (138825913): calcium/calmodulin-dependent protein kinase (CaM kinase) II [K04515; EC 2.7.11.17]
* Camk2d (138827004): calcium/calmodulin-dependent protein kinase (CaM kinase) II [K04515; EC 2.7.11.17]
* Camk2a (138837500): calcium/calmodulin-dependent protein kinase (CaM kinase) II [K04515; EC 2.7.11.17]
* Crhr1 (138830413): corticotropin releasing hormone receptor 1 [K04578]
* Crhr2 (138821770): corticotropin releasing hormone receptor 2 [K04579]
* Gnai1 (138809620): guanine nucleotide-binding protein G(i) subunit alpha [K04630]
* Gnai2 (138815926): guanine nucleotide-binding protein G(i) subunit alpha [K04630]
* Gnai3 (138816459): guanine nucleotide-binding protein G(i) subunit alpha [K04630]
* 138837019: guanine nucleotide-binding protein G(q) subunit alpha [K04634]
* 138807567: guanine nucleotide-binding protein subunit alpha-11 [K04635]
* Gna11 (138813917): guanine nucleotide-binding protein subunit alpha-11 [K04635]
* Sp1 (138841228): transcription factor Sp1 [K04684]
* Cdkn2b (138817575): cyclin-dependent kinase inhibitor 2B [K04685]
* Cacna1d (138824612): voltage-dependent calcium channel L type alpha-1D [K04851]
* Cacna1f (138839606): voltage-dependent calcium channel L type alpha-1F [K04853]
* Cacna1g (138831164): voltage-dependent calcium channel T type alpha-1G [K04854]
* Cacna1h (138825401): voltage-dependent calcium channel T type alpha-1H [K04855]
* Cacna1i (138811768): voltage-dependent calcium channel T type alpha-1I [K04856]
* Cacna1s (138841200): voltage-dependent calcium channel L type alpha-1S [K04857]
* Kcna4 (138834024): potassium voltage-gated channel Shaker-related subfamily A member 4 [K04877]
* Kcnk2 (138841001): potassium channel subfamily K member 2 [K04913]
* Kcnk3 (138829114): potassium channel subfamily K member 3 [K04914]
* 138816317: inositol 1,4,5-triphosphate receptor type 1 [K04958]
* Itpr1 (138824767): inositol 1,4,5-triphosphate receptor type 1 [K04958]
* Itpr2 (138819987): inositol 1,4,5-triphosphate receptor type 2 [K04959]
* Pomc (138829003): (RefSeq) pro-opiomelanocortin [K05228]
* Crh (138806250): (RefSeq) corticoliberin [K05256]
* 138806839: phosphatidylinositol phospholipase C, beta [K05858; EC 3.1.4.11]
* Plcb2 (138816201): phosphatidylinositol phospholipase C, beta [K05858; EC 3.1.4.11]
* Plcb1 (138816730): phosphatidylinositol phospholipase C, beta [K05858; EC 3.1.4.11]
* Plcb4 (138816731): phosphatidylinositol phospholipase C, beta [K05858; EC 3.1.4.11]
* 138824260: phosphatidylinositol phospholipase C, beta [K05858; EC 3.1.4.11]
* Creb1 (138824599): cyclic AMP-responsive element-binding protein 1 [K05870]
* Rb1 (138814204): retinoblastoma-associated protein [K06618]
* E2f3 (138828406): transcription factor E2F3 [K06620]
* 138817585: cyclin-dependent kinase inhibitor 2A [K06621]
* Cdkn2c (138803354): cyclin-dependent kinase inhibitor 2C [K06622]
* 138805070: cyclin-dependent kinase inhibitor 1B [K06624]
* Cdkn1a (138828122): cyclin-dependent kinase inhibitor 1A [K06625]
* Ccne2 (138805871): G1/S-specific cyclin-E1 [K06626]
* Ccne1 (138811310): G1/S-specific cyclin-E1 [K06626]
* Rap1b (138804094): ras-related protein Rap-1b [K07836]
* Rasd1 (138830407): RAS, dexamethasone-induced Ras-related protein 1 [K07843]
* Adcy1 (138822054): adenylate cyclase 1 [K08041; EC 4.6.1.1]
* Adcy2 (138841473): adenylate cyclase 2 [K08042; EC 4.6.1.1]
* Adcy3 (138829092): adenylate cyclase 3 [K08043; EC 4.6.1.1]
* Adcy4 (138829563): adenylate cyclase 4 [K08044; EC 4.6.1.1]
* Adcy5 (138832291): adenylate cyclase 5 [K08045; EC 4.6.1.1]
* Adcy6 (138840188): adenylate cyclase 6 [K08046; EC 4.6.1.1]
* Adcy7 (138820266): adenylate cyclase 7 [K08047; EC 4.6.1.1]
* Adcy8 (138806009): adenylate cyclase 8 [K08048; EC 4.6.1.1]
* Nr5a1 (138816600): steroidogenic factor 1 [K08560]
* Creb5 (138810039): cyclic AMP-responsive element-binding protein 5 [K09047]
* 138813915: cyclic AMP-responsive element-binding protein 3-like protein 3 isoform X1 [K09048]
* 138818604: cyclic AMP-responsive element-binding protein 3-like isoform X1 [K09048]
* 138828925: cyclic AMP-responsive element-binding protein 3-like isoform X1 [K09048]
* Creb3l1 (138833942): cyclic AMP-responsive element-binding protein 3-like protein 1 isoform X1 [K09048]
* Atf6b (138828211): cyclic AMP-dependent transcription factor ATF-6 beta [K09049]
* Ahr (138809531): aryl hydrocarbon receptor [K09093]
* Kmt2d (138840248): histone-lysine N-methyltransferase 2D isoform X1 [K09187; EC 2.1.1.354]
* Pbx1 (138835704): pre-B-cell leukemia transcription factor 1 [K09355]
* E2f2 (138838313): transcription factor E2F2 [K09389]
* Agt (138810839): (RefSeq) angiotensinogen [K09821]
* 138804114: ubiquitin carboxyl-terminal hydrolase 8 [K11839; EC 3.4.19.12]
* Usp8 (138809009): ubiquitin carboxyl-terminal hydrolase 8 [K11839; EC 3.4.19.12]
* Ldlr (138813796): low-density lipoprotein receptor [K12473]
* Pde11a (138825591): dual 3',5'-cyclic-AMP and -GMP phosphodiesterase 11 [K13298; EC 3.1.4.17, 3.1.4.35]
* Scarb1 (138828756): scavenger receptor class B, member 1 [K13885]
* Nceh1 (138806479): neutral cholesterol ester hydrolase 1 [K14349; EC 3.1.1.-]
* Rbbp5 (138841136): COMPASS component SWD1 [K14961]
* Wdr5 (138822273): COMPASS component SWD3 [K14963]
* Wdr5b (138832304): COMPASS component SWD3 [K14963]
* Ash2l (138823171): Set1/Ash2 histone methyltransferase complex subunit ASH2 [K14964]
* 138840938: calcium release-activated calcium channel protein 1 [K16056]
* Star (138823172): steroidogenic acute regulatory protein, mitochondrial [K16931]
* E2f1 (138817322): transcription factor E2F1 [K17454]
* Aipl1 (138813141): AH receptor-interacting protein [K17767]
* Aip (138818593): AH receptor-interacting protein [K17767]
* 138824372: AH receptor-interacting protein [K17767]
* Pde8b (138832943): high affinity cAMP-specific and IBMX-insensitive 3',5'-cyclic phosphodiesterase 8 [K18437; EC 3.1.4.53]
* Pde8a (138842108): high affinity cAMP-specific and IBMX-insensitive 3',5'-cyclic phosphodiesterase 8 [K18437; EC 3.1.4.53]
* Mrap (138832482): melanocortin-2 receptor accessory protein [K22398]
